Cell cycle organisation > mitosis and meiosis > metaphase to anaphase transition > Anaphase-Promoting Complex/Cyclosome (APC/C)-dependent ubiquitination > APC/C E3 ubiquitin protein ligase complex > platform subcomplex
Trochodendron aralioides, MapMan bin assignment (PLAZA 5.0)

Identifier: 13.3.3.1.1.1
Parent bin: Cell cycle organisation > mitosis and meiosis > metaphase to anaphase transition > Anaphase-Promoting Complex/Cyclosome (APC/C)-dependent ubiquitination > APC/C E3 ubiquitin protein ligase complex
Child terms with annotated genes: Cell cycle organisation > mitosis and meiosis > metaphase to anaphase transition > Anaphase-Promoting Complex/Cyclosome (APC/C)-dependent ubiquitination > APC/C E3 ubiquitin protein ligase complex > platform subcomplex > component APC1 (1); Cell cycle organisation > mitosis and meiosis > metaphase to anaphase transition > Anaphase-Promoting Complex/Cyclosome (APC/C)-dependent ubiquitination > APC/C E3 ubiquitin protein ligase complex > platform subcomplex > component APC4 (2); Cell cycle organisation > mitosis and meiosis > metaphase to anaphase transition > Anaphase-Promoting Complex/Cyclosome (APC/C)-dependent ubiquitination > APC/C E3 ubiquitin protein ligase complex > platform subcomplex > component APC5 (1)

Cell cycle organisation > mitosis and meiosis > metaphase to anaphase transition > Anaphase-Promoting Complex/Cyclosome (APC/C)-dependent ubiquitination > APC/C E3 ubiquitin protein ligase complex > platform subcomplex > component APC1 (1):
- TAR623G0495

Cell cycle organisation > mitosis and meiosis > metaphase to anaphase transition > Anaphase-Promoting Complex/Cyclosome (APC/C)-dependent ubiquitination > APC/C E3 ubiquitin protein ligase complex > platform subcomplex > component APC4 (2):
TAR626G0166 TAR369G0180

Cell cycle organisation > mitosis and meiosis > metaphase to anaphase transition > Anaphase-Promoting Complex/Cyclosome (APC/C)-dependent ubiquitination > APC/C E3 ubiquitin protein ligase complex > platform subcomplex > component APC5 (1):
- TAR369G0268
